Phenylacetate degradation in Gordonia alkanivorans CGMCC 6845

Class: Aromatic compound metabolism. Proteins placed by automatic annotation (unreviewed entries).

Member: phenylacetate--CoA ligase (EC 6.2.1.30). Genes: V525_10785 (W9DER9)
  2-phenylacetate + ATP + CoA = phenylacetyl-CoA + AMP + diphosphate [RHEA:20956]
